Organism: Cryobacterium tagatosivorans. Proteins placed by automatic annotation (unreviewed entries).

Sub-pathway: acetyl-CoA from acetate
Step 1 of 2: acetate kinase (EC 2.7.2.1). Genes: ackA (E3O23_10440, A0A4V3I6E3)
  acetate + ATP = acetyl phosphate + ADP [RHEA:11352]

Pathway: acetyl-CoA biosynthesis (metabolic intermediate biosynthesis) in Cryobacterium tagatosivorans.
